S-adenosyl-L-methionine biosynthesis in Kutzneria kofuensis

Class: Amino-acid biosynthesis. Proteins placed by automatic annotation (unreviewed entries).

Sub-pathway: S-adenosyl-L-methionine from L-methionine
Step 1 of 1: methionine adenosyltransferase (EC 2.5.1.6). Genes: metK (BJ998_000774, A0A7W9KCC7)
  L-methionine + ATP + H2O = S-adenosyl-L-methionine + phosphate + diphosphate [RHEA:21080]
